L-tryptophan biosynthesis in Arthrobacter woluwensis

Class: Amino-acid biosynthesis. Proteins placed by automatic annotation (unreviewed entries).

Sub-pathway: L-tryptophan from chorismate
Step 1 of 5: anthranilate synthase (EC 4.1.3.27). Genes: trpE (SAMN04489745_2067, A0A1H4PRG3)
  chorismate + L-glutamine = anthranilate + pyruvate + L-glutamate + H(+) [RHEA:21732]
Step 2 of 5: anthranilate phosphoribosyltransferase (EC 2.4.2.18). Genes: trpD (SAMN04489745_2169, A0A1H4Q3L6)
  N-(5-phospho-beta-D-ribosyl)anthranilate + diphosphate = 5-phospho-alpha-D-ribose 1-diphosphate + anthranilate [RHEA:11768]
Step 3 of 5: phosphoribosylanthranilate isomerase (EC 5.3.1.24). Genes: trpF (SAMN04489745_0806, A0A1H4KUT6)
  N-(5-phospho-beta-D-ribosyl)anthranilate = 1-(2-carboxyphenylamino)-1-deoxy-D-ribulose 5-phosphate [RHEA:21540]
Step 4 of 5: indole-3-glycerol-phosphate synthase (EC 4.1.1.48). Genes: trpC (SAMN04489745_2070, A0A1H4PRJ8)
  1-(2-carboxyphenylamino)-1-deoxy-D-ribulose 5-phosphate + H(+) = (1S,2R)-1-C-(indol-3-yl)glycerol 3-phosphate + CO2 + H2O [RHEA:23476]
Step 5 of 5: tryptophan synthase (EC 4.2.1.20). Genes: trpA (SAMN04489745_2072, A0A1H4PRX5), trpB (SAMN04489745_2071, A0A1H4PS12)
  (1S,2R)-1-C-(indol-3-yl)glycerol 3-phosphate + L-serine = D-glyceraldehyde 3-phosphate + L-tryptophan + H2O [RHEA:10532]
